L-phenylalanine biosynthesis in Formivibrio citricus

Class: Amino-acid biosynthesis. Proteins placed by automatic annotation (unreviewed entries).

Sub-pathway: phenylpyruvate from prephenate
Step 1 of 1: prephenate dehydratase (EC 4.2.1.51); chorismate mutase (EC 5.4.99.5). Genes: SAMN05660284_02220 (A0A1I5BNZ1)
  prephenate + H(+) = 3-phenylpyruvate + CO2 + H2O [RHEA:21648]
  chorismate = prephenate [RHEA:13897]
